UDP-N-acetyl-alpha-D-glucosamine biosynthesis in Leishmania major

Class: Nucleotide-sugar biosynthesis. Proteins placed by automatic annotation (unreviewed entries).

Sub-pathway: N-acetyl-alpha-D-glucosamine 1-phosphate from alpha-D-glucosamine 6-phosphate (route I)
Step 1 of 2: glucosamine-phosphate N-acetyltransferase (EC 2.3.1.4). Genes: LMJF_28_3005 (Q4Q7W1)
  D-glucosamine 6-phosphate + acetyl-CoA = N-acetyl-D-glucosamine 6-phosphate + CoA + H(+) [RHEA:10292]
Step 2 of 2: phosphoacetylglucosamine mutase (EC 5.4.2.3). Genes: LMJF_07_0805 (Q4QIK7)
  N-acetyl-alpha-D-glucosamine 1-phosphate = N-acetyl-D-glucosamine 6-phosphate [RHEA:23804]

Not placed at a step:
Other members. Genes: LMJF_13_0610 (Q4QG93)
